Lipopolysaccharide biosynthesis in Marinirhabdus gelatinilytica

Class: Bacterial outer membrane biogenesis. Proteins placed by automatic annotation (unreviewed entries).

Member: 3-deoxy-8-phosphooctulonate synthase (EC 2.5.1.55). Genes: C8D94_10840 (A0A370Q4F0)
  D-arabinose 5-phosphate + phosphoenolpyruvate + H2O = 3-deoxy-alpha-D-manno-2-octulosonate-8-phosphate + phosphate [RHEA:14053]
